TMEM67
Organism: Callithrix jacchus

Ligands in cell-cell communication lists:
- WNT5A: listed by ConnectomeDB2025; inferred from the human pair; PMID 26035863